Protein neddylation in Drosophila erecta

Class: Protein modification. Proteins placed by automatic annotation (unreviewed entries).

Other members. Genes: Dere\GG15477 (Dere_GG15477, B3NCS1), Dere\GG20409 (Dere_GG20409, B3NRG1)
